Fe-Mo cofactor biosynthesis in Paraburkholderia franconis

Class: Cofactor biosynthesis. Proteins placed by automatic annotation (unreviewed entries).

Other members. Genes: nifE (GCT13_18385, A0A7X1NBA7), nifN (GCT13_18390, A0A7X1NBA9), nifB (GCT13_47385, A0A7X1TM02)
